Exchange and demand reactions in Candidatus Merdicola faecigallinarum
Subsystem of Merdicola_faecigallinarum_corn_gapFilled_adapted (ParkinsonLab/Chicken_microbiome), a genome-scale metabolic model of Candidatus Merdicola faecigallinarum. It holds 119 reactions.

Boundary reactions, extracellular space, both ways: Phosphate; Mn2+; Zn2+; Co2+; fe3; Ca2+; Cu2+; Fe2+; Na+; Myristic acid; Palmitate; hexadecenoate; ocdca; octadecenoate; K+; Mg; Cellulose-e0; Urea; Cl-; L-Threonine; L-Methionine; L-Cysteine; L-Tryptophan; L-Isoleucine; L-Valine; L-Leucine; L-Phenylalanine; L-Tyrosine; L-Histidine; L-Arginine; L-Alanine; L-Asparagine; L-Glutamate; Glycine; L-Serine; Thiamin; Riboflavin; Pyridoxol; PAN; Choline; Sulfate; Sucrose; Xylose; Maltohexaose; Maltooctaose; Maltoundecaose; N-Acetyl-D-glucosamine.
Boundary reactions, extracellular space, leaves the system: Heme; Ni2+; H+; Uracil; Guanosine; Inosine; Adenosine; Cd2+; D-Fructose; D-Mannitol; Puromycin; Xanthosine; Deoxyguanosine; Decanoate; ddca; tetradecenoate; Hexanoate; octanoate; Hg2+; kdo2-lipid a; Pb; H2O; D-Glucose; NH3; CO2; O2; 5-Methylthio-D-ribose; Acetate; Propionate; (R)-1,2-Propanediol; 1,2-Propanediol; Acetaldehyde; HCN; DMSO; Methyl sulfide; Ethanol; Formaldehyde; D-Glyceraldehyde; H2O2; H2S; H2; indol; Molybdate; Nitrous oxide; NO; Propanal; (CH3)3NO; MTTL; Methane; CO; Methanol; N2; hn; n-Butanol; Acetone; 1,3-Propanediol; Fumarate; Ornithine; Maltose; Amylotriose; CELB; S-Adenosyl-L-methionine; Maltotetraose; Maltoheptaose; Maltodextrin; CoA; XAN; starch (n=27, 3xalpha1-6, 23xalpha1-4)-e0; starch (n=19, 3xalpha1-6, 15xalpha1-4)-e0; Maltotridecaose-e0.
Boundary reactions, cytosol, leaves the system: p-Cresol; Biomass.